2763644.3 (emmamglass/ProbioticsAndWomensHealth): Pyrimidine metabolism
Organism: Zhenpiania hominis
74 reactions and 58 genes.
The model file names no subsystems; reactions are grouped by the subsystem or pathway that their identifiers have in BiGG, VMH, KEGG or MetaCyc, so a group may be only a fragment of its pathway.
Identifiers like chri:DK842_00320 are KEGG genes, often of other species, which seem to stand in for this genome's matching genes.

- Hydracrylic acid + NADP <-> 3-Oxopropanoate + NADPH + H+ in the cytosol. 3-Hydroxypropionate:Nadp+ Oxidoreductase (EC 1.1.1.-, 1.1.1.298), encoded by chri:DK842_00320.
- CMP + H2O -> Cytidine + Phosphate in the cytosol. Cytidine-5'-Monophosphate Phosphohydrolase (EC 3.1.3.5, 3.1.3.91), encoded by amij:EQM06_12105 or tco:Theco_3574 or gpa:GPA_27650 or bana:BARAN1_0251 or plw:D5F53_23055 or cpas:Clopa_3658 or ttm:Tthe_2345 or mdv:C5Q96_06450.
- H2O + H+ + Cytidine <-> NH3 + Uridine in the cytosol. Cytidine Deaminase (EC 3.5.4.5), encoded by amic:Ami3637_00580.
- ITP + Uridine <-> IDP + H+ + UMP in the cytosol. ITP:uridine 5'-phosphotransferase (EC 2.7.1.48), encoded by ial:IALB_0134 or amij:EQM06_01745.
- ITP + Cytidine <-> CMP + H+ + IDP in the cytosol. ITP:cytidine 5'-phosphotransferase (EC 2.7.1.48), encoded by ial:IALB_0134 or amij:EQM06_01745.
- UMP + H2O -> Uridine + Phosphate in the cytosol. Rxnqt-4150 (EC 3.1.3.5), encoded by amij:EQM06_12105 or tco:Theco_3574 or gpa:GPA_27650 or bana:BARAN1_0251 or plw:D5F53_23055 or cpas:Clopa_3658 or ttm:Tthe_2345 or mdv:C5Q96_06450.
- Uridine + dUTP <-> H+ + UMP + dUDP in the cytosol. dUTP:uridine 5'-phosphotransferase (EC 2.7.1.48), encoded by ial:IALB_0134 or amij:EQM06_01745.
- ATP + H+ + UMP <-> UDP + ADP in the cytosol. Ump Kinase (EC 2.7.4.14, 2.7.4.22, 2.7.4.4), encoded by euu:ADJ67_05785 or emt:CPZ25_005995 or amic:Ami3637_13780 or anr:Ana3638_08375.
- dGTP + Uridine <-> H+ + UMP + dGDP in the cytosol. dGTP:uridine 5'-phosphotransferase (EC 2.7.1.48), encoded by ial:IALB_0134 or amij:EQM06_01745.
- GTP + Uridine <-> GDP + H+ + UMP in the cytosol. GTP:uridine 5'-phosphotransferase (EC 2.7.1.48), encoded by ial:IALB_0134 or amij:EQM06_01745.
- UTP + Uridine <-> UDP + H+ + UMP in the cytosol. UTP:uridine 5'-phosphotransferase (EC 2.7.1.48), encoded by ial:IALB_0134 or amij:EQM06_01745.
- Uridine + dCTP <-> H+ + UMP + dCDP in the cytosol. dCTP:uridine 5'-phosphotransferase (EC 2.7.1.48), encoded by ial:IALB_0134 or amij:EQM06_01745.
- Uridine + TTP <-> H+ + UMP + dTDP in the cytosol. dTTP:uridine 5'-phosphotransferase (EC 2.7.1.48), encoded by ial:IALB_0134 or amij:EQM06_01745.
- ATP + Uridine <-> ADP + H+ + UMP in the cytosol. ATP:uridine 5'-phosphotransferase (EC 2.7.1.48), encoded by ial:IALB_0134 or amij:EQM06_01745.
- dATP + Uridine <-> H+ + UMP + dADP in the cytosol. dATP:uridine 5'-phosphotransferase (EC 2.7.1.48), encoded by ial:IALB_0134 or amij:EQM06_01745.
- dATP + Cytidine <-> CMP + H+ + dADP in the cytosol. dATP:cytidine 5'-phosphotransferase (EC 2.7.1.48), encoded by ial:IALB_0134 or amij:EQM06_01745.
- dTMP + ATP + H+ <-> dTDP + ADP in the cytosol. Thymidylate Kinase (EC 2.7.4.12, 2.7.4.13, 2.7.4.9), encoded by amic:Ami3637_11985.
- TTP + Cytidine <-> CMP + H+ + dTDP in the cytosol. dTTP:cytidine 5'-phosphotransferase (EC 2.7.1.48), encoded by ial:IALB_0134 or amij:EQM06_01745.
- ATP + H+ + dCMP <-> dCDP + ADP in the cytosol. Cytidylate Kinase (EC 2.7.4.14, 2.7.4.25), encoded by emt:CPZ25_005995 or amic:Ami3637_13780 or anr:Ana3638_08375.
- CDP + trdrd <-> H2O + dCDP + trdox in the cytosol. 2'-Deoxycytidine diphosphate:oxidized-thioredoxin 2'-oxidoreductase (EC 1.17.4.1), encoded by mer:MMINT_04250.
- dCTP + Cytidine <-> CMP + H+ + dCDP in the cytosol. dCTP:cytidine 5'-phosphotransferase (EC 2.7.1.48), encoded by ial:IALB_0134 or amij:EQM06_01745.
- H2O + dCDP -> Phosphate + 2 H+ + dCMP in the cytosol. dCDP nucleotidohydrolase (EC 3.6.1.12, 3.6.1.6), encoded by mfol:DXT68_01060.
- dCMP + H2O -> Deoxycytidine + Phosphate in the cytosol. 5'-Nucleotidase (Dcmp) (EC 3.1.3.-, 3.1.3.5), encoded by amij:EQM06_12105 or tco:Theco_3574 or gpa:GPA_27650 or bana:BARAN1_0251 or plw:D5F53_23055 or cpas:Clopa_3658 or ttm:Tthe_2345 or mdv:C5Q96_06450.
- H2O + H+ + Deoxycytidine <-> NH3 + Deoxyuridine in the cytosol. Deoxycytidine aminohydrolase (EC 3.5.4.14, 3.5.4.5), encoded by amic:Ami3637_00580.
- ATP + Deoxyuridine <-> ADP + H+ + dUMP in the cytosol. ATP:deoxyuridine 5'-phosphotransferase (EC 2.7.1.21), encoded by amic:Ami3637_12990.
- dUMP + ATP + H+ <-> dUDP + ADP in the cytosol. ATP:dUMP phosphotransferase (EC 2.7.4.4, 2.7.4.9), encoded by amic:Ami3637_11985.
- UDP + trdrd <-> H2O + dUDP + trdox in the cytosol. 2'-Deoxyuridine 5'-diphosphate:oxidized-thioredoxin (EC 1.17.4.1), encoded by mer:MMINT_04250.
- dUTP + Cytidine <-> CMP + H+ + dUDP in the cytosol. dUTP:cytidine 5'-phosphotransferase (EC 2.7.1.48), encoded by ial:IALB_0134 or amij:EQM06_01745.
- trdox + NADPH + H+ <-> trdrd + NADP in the cytosol. Thioredoxin Reductase (Nadph) (EC 1.6.4.5, 1.8.1.9), encoded by chy:CHY_0560 or cazo:G3A45_03320 or cdf:CD630_21170 or git:C6V83_10585.
- H2O + dUMP -> Deoxyuridine + Phosphate in the cytosol. 5'-Nucleotidase (Dump) (EC 3.1.3.5), encoded by amij:EQM06_12105 or tco:Theco_3574 or gpa:GPA_27650 or bana:BARAN1_0251 or plw:D5F53_23055 or cpas:Clopa_3658 or ttm:Tthe_2345 or mdv:C5Q96_06450.
- Phosphate + Deoxyuridine <-> Uracil + deoxyribose-1-phosphate in the cytosol. deoxyuridine:orthophosphate 2-deoxy-D-ribosyltransferase (EC 2.4.2.1, 2.4.2.23, 2.4.2.3), encoded by olo:ADJ70_08330 or amij:EQM06_06780 or amij:EQM06_07100.
- Hydrouracil + NAD <-> Uracil + NADH + H+ in the cytosol. 5,6-Dihydrouracil:NAD+ oxidoreductase (EC 1.3.1.1), encoded by cpro:CPRO_21510 or cpro:CPRO_21520 or tfr:BR63_13685.
- Uracil + PRPP -> PPi + H+ + UMP in the cytosol. UMP diphosphorylase (EC 2.4.2.9), encoded by amij:EQM06_01145.
- Phosphate + Uridine <-> Uracil + Ribose 1-phosphate in the cytosol. Uridine:Phosphate Alpha-D-Ribosyltransferase (EC 2.4.2.2, 2.4.2.3), encoded by amij:EQM06_07100.
- O2 + Uracil + FMNH2 -> (2Z)-3-(carbamoylamino)prop-2-eneperoxoic acid + FMN in the cytosol. Uracil,Fmnh2:Oxygen Oxidoreductase (Uracil Hydroxylating, Ring-Opening) (EC 1.14.99.46), encoded by shyd:CJD35_06300.
- (2Z)-3-(carbamoylamino)prop-2-eneperoxoic acid + H2O <-> (2Z)-3-aminoprop-2-eneperoxoic acid + H+ + Carbamate in the cytosol. (Z)-3-ureidoacrylate-peracid amidohydrolase (EC 3.5.1.-, 3.5.1.110), encoded by dex:HWD60_07800.
- Cytosine + Ribose 1-phosphate -> Phosphate + Cytidine in the cytosol. Cytidine:orthophosphate alpha-D-ribosyltransferase (EC 2.4.2.2), encoded by amij:EQM06_07100.
- UTP + Cytidine <-> UDP + CMP + H+ in the cytosol. UTP:cytidine 5'-phosphotransferase (EC 2.7.1.48), encoded by ial:IALB_0134 or amij:EQM06_01745.
- dGTP + Cytidine <-> CMP + H+ + dGDP in the cytosol. dGTP:cytidine 5'-phosphotransferase (EC 2.7.1.48), encoded by ial:IALB_0134 or amij:EQM06_01745.
- ATP + Cytidine <-> ADP + CMP + H+ in the cytosol. ATP:cytidine 5'-phosphotransferase (EC 2.7.1.-, 2.7.1.213, 2.7.1.48), encoded by ial:IALB_0134 or amij:EQM06_01745.
- GTP + Cytidine <-> GDP + CMP + H+ in the cytosol. GTP:cytidine 5'-phosphotransferase (EC 2.7.1.-, 2.7.1.48), encoded by ial:IALB_0134 or amij:EQM06_01745.
- Phosphate + Thymidine <-> deoxyribose-1-phosphate + Thymine in the cytosol. Thymidine:Phosphate Deoxy-Alpha-D-Ribosyltransferase (EC 2.4.2.2, 2.4.2.4), encoded by amij:EQM06_07100.
- Dihydrothymine + NAD <-> Thymine + NADH + H+ in the cytosol. 5,6-Dihydrothymine:NAD+ oxidoreductase (EC 1.3.1.1), encoded by cpro:CPRO_21510 or cpro:CPRO_21520 or tfr:BR63_13685.
- 5-Methylcytosine + H2O + H+ <-> Thymine + NH3 in the cytosol. 5-Methylcytosine aminohydrolase (EC 3.5.4.1), encoded by loki:Lokiarch_40350.
- 5-10-Methylenetetrahydrofolate + dUMP -> dTMP + Dihydrofolate in the cytosol. 5,10-Methylenetetrahydrofolate:dUMP C-methyltransferase (EC 2.1.1.45), encoded by amij:EQM06_10080.
- H2O + dTMP -> Thymidine + Phosphate in the cytosol. 5'-nucleotidase (dTMP) (EC 3.1.3.35, 3.1.3.5), encoded by amij:EQM06_12105 or tco:Theco_3574 or gpa:GPA_27650 or bana:BARAN1_0251 or plw:D5F53_23055 or cpas:Clopa_3658 or ttm:Tthe_2345 or mdv:C5Q96_06450.
- Thymidine + ATP <-> dTMP + ADP + H+ in the cytosol. ATP:thymidine 5'-phosphotransferase (EC 2.7.1.21), encoded by amic:Ami3637_12990.
- H2O + H+ + dCMP <-> NH3 + dUMP in the cytosol. Dcmp Aminohydrolase (EC 3.5.4.12), encoded by amic:Ami3637_08580.
- dUTP + H2O -> PPi + 2 H+ + dUMP in the cytosol. Dutp Pyrophosphatase (EC 3.6.1.19, 3.6.1.23), encoded by amij:EQM06_01355 or crs:FQB35_07455 or ave:Arcve_0813 or ntr:B0W44_04475.
- H2O + Hydrouracil <-> H+ + 3-Ureidopropanoate in the cytosol. Dihydropyrimidinase (EC 3.5.2.2), encoded by esr:ES1_26130.
- 3-Ureidopropanoate + H2O + 2 H+ -> beta-Alanine + CO2 + NH3 in the cytosol. Beta-ureidopropionase (EC 3.5.1.6), encoded by rch:RUM_00540 or gpa:GPA_24570.
- H2O + Dihydrothymine <-> 3-Ureidoisobutyrate + H+ in the cytosol. 5,6-Dihydrothymine amidohydrolase (EC 3.5.2.2), encoded by esr:ES1_26130.
- 3-Ureidoisobutyrate + H2O + 2 H+ -> L-3-Amino-isobutyrate + CO2 + NH3 in the cytosol. 3-Ureidoisobutyrate amidohydrolase (EC 3.5.1.6), encoded by rch:RUM_00540 or gpa:GPA_24570.
- ATP + CMP + H+ <-> CDP + ADP in the cytosol. Cytidylate Kinase (EC 2.7.4.14, 2.7.4.25), encoded by emt:CPZ25_005995 or amic:Ami3637_13780 or anr:Ana3638_08375.
- 2',3'-Cyclic UMP + H2O <-> 3'-UMP + H+ in the cytosol. 2',3'-Cyclic UMP 3'-nucleotidohydrolase (EC 3.1.4.16), encoded by ova:OBV_40530 or plw:D5F53_23055 or cpas:Clopa_3658 or ttm:Tthe_2345.
- H2O + 3'-UMP -> Phosphate + Uridine in the cytosol. 3'-nucleotidase (3'-UMP) (EC 3.1.3.6), encoded by ova:OBV_40530 or plw:D5F53_23055 or cpas:Clopa_3658 or ttm:Tthe_2345.
- 2',3'-Cyclic CMP + H2O <-> 3'-CMP + H+ in the cytosol. 2',3'-Cyclic CMP 3'-nucleotidohydrolase (EC 3.1.4.16), encoded by ova:OBV_40530 or plw:D5F53_23055 or cpas:Clopa_3658 or ttm:Tthe_2345.
- H2O + 3'-CMP -> Phosphate + Cytidine in the cytosol. 3'-nucleotidase (3'-cMP) (EC 3.1.3.6), encoded by ova:OBV_40530 or plw:D5F53_23055 or cpas:Clopa_3658 or ttm:Tthe_2345.
- Pseudouridine + ATP <-> Pseudouridine 5'-phosphate + ADP + H+ in the cytosol. ATP:pseudouridine 5'-phosphotransferase (EC 2.7.1.83), encoded by abut:Ami103574_03425.
- H2O + 2 ATP + L-Glutamine + H2CO3 -> 2 ADP + Phosphate + L-Glutamate + 2 H+ + Carbamoylphosphate in the cytosol. CARBPSYN-RXN (EC 6.3.5.5), encoded by haxi:HAALTHF_04080n or amic:Ami3637_11910 or amic:Ami3637_11905 or taa:NMY3_02481.
- L-Aspartate + Carbamoylphosphate -> N-Carbamoyl-L-aspartate + Phosphate + H+ in the cytosol. ASPCARBTRANS-RXN (EC 2.1.3.2), encoded by lbw:C3V36_02255 or lbw:C3V36_02250.
- H+ + N-Carbamoyl-L-aspartate <-> H2O + S-Dihydroorotate in the cytosol. Dihydroorotase (EC 3.5.2.3), encoded by ash:AL1_30910.
- S-Dihydroorotate + NAD <-> Orotate + NADH + H+ in the cytosol. (S)-Dihydroorotate:Nad+ Oxidoreductase (EC 1.3.1.14, 1.3.3.2), encoded by cpro:CPRO_23590.
- PPi + H+ + Orotidylic acid <-> PRPP + Orotate in the cytosol. OPRT (EC 2.4.2.10), encoded by cpro:CPRO_23610.
- O2 + S-Dihydroorotate -> H2O2 + Orotate in the cytosol. Dihydroorotate Dehydrogenase (Ambiguous) (EC 1.3.3.1, 1.3.98.1), encoded by ckn:Calkro_0546.
- H2O + UTP -> PPi + 2 H+ + UMP in the cytosol. Uridine triphosphate pyrophosphohydrolase (EC 3.6.1.19, 3.6.1.8), encoded by arf:AR1Y2_0359.
- H2O + UDP-glucose -> 2 H+ + Glucose-1-phosphate + UMP in the cytosol. Udpglucose Pyrophosphohydrolase (EC 3.6.1.45, 3.6.1.8, 3.6.1.9), encoded by arf:AR1Y2_0359.
- H2O + ATP + L-Glutamine + UTP -> ADP + Phosphate + L-Glutamate + CTP + 2 H+ in the cytosol. CTP synthase (EC 6.3.4.2), encoded by amij:EQM06_09100.
- CTP + H2O -> PPi + CMP + 2 H+ in the cytosol. Ctp Diphosphohydrolase (Diphosphate-Forming) (EC 3.6.1.-, 3.6.1.65, 3.6.1.8), encoded by arf:AR1Y2_0359.
- ATP + NH3 + UTP -> ADP + Phosphate + CTP + 2 H+ in the cytosol. Utp:Ammonia Ligase (Adp-Forming) (EC 6.3.4.2), encoded by amij:EQM06_09100.
- dCTP + H2O -> PPi + 2 H+ + dCMP in the cytosol. dCTP nucleotidohydrolase (EC 3.6.1.12, 3.6.1.65, 3.6.1.9), encoded by mfol:DXT68_01060.
- (2Z)-3-(carbamoylamino)prop-2-enoate + H2O -> (2Z)-3-aminoprop-2-enoate + H+ + Carbamate in the cytosol. Ureidoacrylate Amidohydrolase (EC 3.5.1.110), encoded by dex:HWD60_07800.
- Orotidylic acid + H+ -> CO2 + UMP in the cytosol. ODCase (EC 4.1.1.23), encoded by ada:A5CPEGH6_17540.
- H2O + H+ + Cytosine -> NH3 + Uracil in the cytosol. Cytosine aminohydrolase (EC 3.5.4.1), encoded by loki:Lokiarch_40350.